Glutathione metabolism in Phenylobacterium deserti

Class: Sulfur metabolism. Proteins placed by automatic annotation (unreviewed entries).

Member: gamma-glutamyltransferase (EC 2.3.2.2); glutathione gamma-glutamate hydrolase (EC 3.4.19.13). Genes: ggt (DJ018_08065, A0A328AUJ0)
  an N-terminal (5-L-glutamyl)-[peptide] + an alpha-amino acid = 5-L-glutamyl amino acid + an N-terminal L-alpha-aminoacyl-[peptide] [RHEA:23904]
  an S-substituted glutathione + H2O = an S-substituted L-cysteinylglycine + L-glutamate [RHEA:59468]
  glutathione + H2O = L-cysteinylglycine + L-glutamate [RHEA:28807]
